One subsystem of Haecon_GEMv0.0 (haecon-GEM), a genome-scale metabolic model of Haemonchus contortus: 20 reactions and 1 gene.

1. MAR07337
   keratan sulfate I biosynthesis, precursor 2 + UDP-galactose => H+ + keratan sulfate I biosynthesis, precursor 3 + UDP  (Golgi apparatus)
   Genes: V3C99_016014

2. MAR07340
   keratan sulfate I biosynthesis, precursor 5 + UDP-galactose => H+ + keratan sulfate I biosynthesis, precursor 6 + UDP  (Golgi apparatus)
   Genes: V3C99_016014

3. MAR07343
   keratan sulfate I biosynthesis, precursor 8 + UDP-galactose => H+ + keratan sulfate I biosynthesis, precursor 9 + UDP  (Golgi apparatus)
   Genes: V3C99_016014

4. MAR07346
   keratan sulfate I biosynthesis, precursor 11 + UDP-galactose => H+ + keratan sulfate I biosynthesis, precursor 12 + UDP  (Golgi apparatus)
   Genes: V3C99_016014

5. MAR07349
   keratan sulfate I biosynthesis, precursor 14 + UDP-galactose => H+ + keratan sulfate I biosynthesis, precursor 15 + UDP  (Golgi apparatus)
   Genes: V3C99_016014

6. MAR07352
   keratan sulfate I biosynthesis, precursor 17 + UDP-galactose => H+ + keratan sulfate I biosynthesis, precursor 18 + UDP  (Golgi apparatus)
   Genes: V3C99_016014

7. MAR07355
   keratan sulfate I biosynthesis, precursor 20 + UDP-galactose => H+ + keratan sulfate I biosynthesis, precursor 21 + UDP  (Golgi apparatus)
   Genes: V3C99_016014

8. MAR07358
   keratan sulfate I biosynthesis, precursor 23 + UDP-galactose => H+ + keratan sulfate I biosynthesis, precursor 24 + UDP  (Golgi apparatus)
   Genes: V3C99_016014

9. MAR07361
   keratan sulfate I biosynthesis, precursor 26 + UDP-galactose => H+ + keratan sulfate I biosynthesis, precursor 27 + UDP  (Golgi apparatus)
   Genes: V3C99_016014

10. MAR07364
   keratan sulfate I biosynthesis, precursor 29 + UDP-galactose => H+ + keratan sulfate I biosynthesis, precursor 30 + UDP  (Golgi apparatus)
   Genes: V3C99_016014

11. MAR07367
   keratan sulfate I biosynthesis, precursor 32 + UDP-galactose => H+ + keratan sulfate I biosynthesis, precursor 33 + UDP  (Golgi apparatus)
   Genes: V3C99_016014

12. MAR07370
   keratan sulfate I biosynthesis, precursor 35 + UDP-galactose => H+ + keratan sulfate I biosynthesis, precursor 36 + UDP  (Golgi apparatus)
   Genes: V3C99_016014

13. MAR07443
   keratan sulfate II biosynthesis, precursor 1 + UDP-galactose => H+ + keratan sulfate II biosynthesis, precursor 2 + UDP  (Golgi apparatus)
   Genes: V3C99_016014

14. MAR07445
   keratan sulfate II biosynthesis, precursor 3 + UDP-galactose => H+ + keratan sulfate II biosynthesis, precursor 4 + UDP  (Golgi apparatus)
   Genes: V3C99_016014

15. MAR07448
   keratan sulfate II biosynthesis, precursor 6 + UDP-galactose => H+ + keratan sulfate II biosynthesis, precursor 7 + UDP  (Golgi apparatus)
   Genes: V3C99_016014

16. MAR07451
   keratan sulfate II biosynthesis, precursor 9 + UDP-galactose => H+ + keratan sulfate II biosynthesis, precursor 10 + UDP  (Golgi apparatus)
   Genes: V3C99_016014

17. MAR07471
   core 4 + 2 UDP-galactose => 2 H+ + keratan sulfate II (core 4-linked), biosynthesis, precursor 1 + 2 UDP  (Golgi apparatus)
   Genes: V3C99_016014

18. MAR07474
   keratan sulfate II (core 4-linked), biosynthesis, precursor 3 + UDP-galactose => H+ + keratan sulfate II (core 4-linked), biosynthesis, precursor 4 + UDP  (Golgi apparatus)
   Genes: V3C99_016014

19. MAR07477
   keratan sulfate II (core 4-linked), biosynthesis, precursor 6 + UDP-galactose => H+ + keratan sulfate II (core 4-linked), biosynthesis, precursor 7 + UDP  (Golgi apparatus)
   Genes: V3C99_016014

20. MAR07480
   keratan sulfate II (core 4-linked), biosynthesis, precursor 9 + UDP-galactose => H+ + keratan sulfate II (core 4-linked), biosynthesis, precursor 10 + UDP  (Golgi apparatus)
   Genes: V3C99_016014

Subsystem: Keratan sulfate biosynthesis